iMB155_NoH2O (Luthey-Schulten-Lab/Minimal_Cell): Transport, extracellular
Organism: synthetic bacterium JCVI-Syn3A
22 reactions and 6 genes.
The model file names no subsystems; reactions are grouped by the subsystem or pathway that their identifiers have in BiGG, VMH, KEGG or MetaCyc, so a group may be only a fragment of its pathway.

1. L lactate reversible transport via proton symport
   L-Lactate [cytosol] <-> H+ [extracellular space] + L-Lactate [extracellular space]

2. PYRt2r
   Pyruvate [cytosol] <-> H+ [extracellular space] + Pyruvate [extracellular space]

3. Glycerol transport via channel
   Glycerol [extracellular space] <-> Glycerol [cytosol]

4. Acetaldehyde reversible transport
   Acetaldehyde [cytosol] <-> Acetaldehyde [extracellular space]

5. Formate transport via diffusion
   Formate [extracellular space] <-> Formate [cytosol]

6. NACabc
   ATP [cytosol] + Nicotinate [extracellular space] -> ADP [cytosol] + Nicotinate [cytosol] + Phosphate [cytosol]
   Genes: MMSYN1_0641 and MMSYN1_0642 and MMSYN1_0643 and MMSYN1_0314

7. GUAt2
   Guanine [extracellular space] + H+ [extracellular space] -> Guanine [cytosol]

8. Adenine transport in via proton symport
   Adenine [extracellular space] + H+ [extracellular space] -> Adenine [cytosol]

9. Sodium transport (uniport)
   Sodium [extracellular space] -> Sodium [cytosol]

10. NAt3
   H+ [extracellular space] + Sodium [cytosol] -> Sodium [extracellular space]

11. L arganine reversible transport via proton symport
   L-Arginine [extracellular space] + H+ [extracellular space] -> L-Arginine [cytosol]
   Genes: MMSYN1_0876 or MMSYN1_0878

12. L cysteine reversible transport via proton symport
   L-Cysteine [extracellular space] + H+ [extracellular space] -> L-Cysteine [cytosol]
   Genes: MMSYN1_0876 or MMSYN1_0878

13. Glycine reversible transport via proton symport
   Glycine [extracellular space] + H+ [extracellular space] -> Glycine [cytosol]
   Genes: MMSYN1_0876 or MMSYN1_0878

14. L alanine reversible transport via proton symport
   L-Alanine [extracellular space] + H+ [extracellular space] -> L-Alanine [cytosol]
   Genes: MMSYN1_0876 or MMSYN1_0878

15. L glutamine reversible transport via proton symport
   L-Glutamine [extracellular space] + H+ [extracellular space] -> L-Glutamine [cytosol]
   Genes: MMSYN1_0876 or MMSYN1_0878

16. L lysine reversible transport via proton symport
   H+ [extracellular space] + L-Lysine [extracellular space] -> L-Lysine [cytosol]
   Genes: MMSYN1_0876 or MMSYN1_0878

17. L proline reversible transport via proton symport
   H+ [extracellular space] + L-Proline [extracellular space] -> L-Proline [cytosol]
   Genes: MMSYN1_0876 or MMSYN1_0878

18. L methionine reversible transport via proton symport
   H+ [extracellular space] + L-Methionine [extracellular space] -> L-Methionine [cytosol]
   Genes: MMSYN1_0876 or MMSYN1_0878

19. O2 transport  diffusion
   O2 [extracellular space] <-> O2 [cytosol]

20. CO2 transporter via diffusion
   CO2 [extracellular space] <-> CO2 [cytosol]

Boundary reactions, extracellular space, leaves the system: H+.

Boundary reactions, extracellular space, both ways: H2O.